Organism: Danio rerio
Source: CellChatDB

Ligand -> receptor pairs (+ joins subunits):
- cxcl18b -> cxcr2 (secreted signaling; KEGG: mmu04060)
- cxcl20 -> cxcr2 (secreted signaling; KEGG: mmu04060)
- cxcl11.8 -> cxcr3.3 (secreted signaling; KEGG: mmu04060)
- cxcl11.8 -> cxcr3.1 (secreted signaling; KEGG: mmu04060)
- cxcl11.6 -> cxcr3.3 (secreted signaling; KEGG: mmu04060)
- cxcl11.6 -> cxcr3.1 (secreted signaling; KEGG: mmu04060)
- cxcl11.7 -> cxcr3.3 (secreted signaling; KEGG: mmu04060)
- cxcl11.7 -> cxcr3.1 (secreted signaling; KEGG: mmu04060)
- cxcl11.5 -> cxcr3.3 (secreted signaling; KEGG: mmu04060)
- cxcl11.5 -> cxcr3.1 (secreted signaling; KEGG: mmu04060)
- cxcl12b -> cxcr4a (secreted signaling; KEGG: mmu04060)
- cxcl12b -> cxcr4b (secreted signaling; KEGG: mmu04060)
- cxcl12a -> cxcr4a (secreted signaling; KEGG: mmu04060)
- cxcl12a -> cxcr4b (secreted signaling; KEGG: mmu04060)
- cxcl12b -> ackr3b (secreted signaling; KEGG: mmu04060)
- cxcl12b -> ackr3a (secreted signaling; KEGG: mmu04060)
- cxcl12a -> ackr3b (secreted signaling; KEGG: mmu04060)
- cxcl12a -> ackr3a (secreted signaling; KEGG: mmu04060)

Ligand-side genes: cxcl11.5; cxcl11.6 (C-X-C motif chemokine 11-6); cxcl11.7; cxcl11.8; cxcl12a; cxcl12b; cxcl18b; cxcl20
Receptor genes: ackr3a; ackr3b; cxcr2; cxcr3.1; cxcr3.3; cxcr4a; cxcr4b

Signalling family: CXCL signalling